One subsystem of EMBL GEMs Sphingobium cloacae NBRC 102517, a genome-scale metabolic model of Sphingobium cloacae NBRC 102517: 12 reactions and 25 genes.
The model file names no subsystems; reactions are grouped by the subsystem or pathway that their identifiers have in BiGG, VMH, KEGG or MetaCyc, so a group may be only a fragment of its pathway.

1. Alanyl aminopeptidase (cys-gly), EC 3.4.13.18
   Cys-Gly + H2O => L-Cysteine + Glycine  (cytosol)
   Genes: WP_066515801.1 or WP_066517166.1 or WP_066517265.1 or WP_066518770.1 or WP_066520236.1

2. Cysteine synthase  Thiosulfate, EC 2.5.1.47, 2.5.1.49, 4.2.99.8
   O-Acetyl-L-serine + Reduced thioredoxin + Thiosulfate <=> Acetate + L-Cysteine + H+ + Sulfite + Oxidized thioredoxin  (cytosol)
   Genes: WP_066514595.1

3. Cysteine Desulfhydrase, EC 4.4.1.8
   L-Cysteine + H2O => Hydrogen sulfide + Ammonium + Pyruvate  (cytosol)
   Genes: WP_066517157.1 or WP_066518193.1

4. Cysteine synthase, EC 2.5.1.65
   O-Acetyl-L-serine + Hydrogen sulfide => Acetate + L-Cysteine + H+  (cytosol)
   Genes: WP_066514595.1 or WP_066518401.1 or WP_066522189.1 or WP_083949070.1

5. Cysteine synthase, EC 2.5.1.47, 2.5.1.65
   O-Acetyl-L-serine + Hydrogen sulfide => Acetate + L-Cysteine  (cytosol)
   Genes: WP_066514595.1

6. Sulfate adenyltransferase, EC 2.7.7.4
   ATP + GTP + H2O + Sulfate => Adenosine 5'-phosphosulfate + GDP + Phosphate + Diphosphate  (cytosol)
   Genes: WP_066520453.1 or (WP_066514796.1 and WP_066514798.1) or (WP_066514796.1 and WP_066517839.1)

7. Adenylyl-sulfate kinase, EC 2.7.1.25
   Adenosine 5'-phosphosulfate + ATP => ADP + H+ + 3'-Phosphoadenylyl sulfate  (cytosol)
   Genes: WP_066518672.1

8. Phosphoadenylyl-sulfate reductase (thioredoxin), EC 1.8.4.8
   3'-Phosphoadenylyl sulfate + Reduced thioredoxin => 2 H+ + Adenosine 3',5'-bisphosphate + Sulfite + Oxidized thioredoxin  (cytosol)
   Genes: WP_066513961.1 or WP_066517299.1 or WP_066517415.1

9. 3',5'-bisphosphate nucleotidase, EC 3.1.3.7
   H2O + Adenosine 3',5'-bisphosphate => AMP + Phosphate  (cytosol)
   Genes: WP_066514639.1 or WP_066520245.1

10. Phosphoadenylyl-sulfate reductase (glutaredoxin), EC 1.8.4.8
   Glutaredoxin (reduced) + 3'-Phosphoadenylyl sulfate => Glutaredoxin (oxidized) + 2 H+ + Adenosine 3',5'-bisphosphate + Sulfite  (cytosol)
   Genes: WP_066514460.1 or WP_066516595.1

11. Serine O-acetyltransferase, EC 2.3.1.30
   Acetyl-CoA + L-Serine <=> O-Acetyl-L-serine + CoA  (cytosol)
   Genes: WP_066514313.1

12. O-acetyl-L-serine sulfhydrylase, EC 2.5.1.47
   O-Acetyl-L-serine + Thiosulfate => Acetate + S-Sulfo-L-cysteine  (cytosol)
   Genes: WP_066514595.1 or WP_066514865.1

Subsystem: Cysteine Metabolism